A KEGG organism pathway
Organism: Mesoplasma entomophilum (Prokaryotes > Bacteria > Mycoplasmatota > Mesoplasma)
Genes are placed on KEGG's reference pathway by orthology. The organism may not use every step.
Only part of this genome's gene assignments is listed here.

## Genes
* ligA (CS528_00810): DNA ligase (NAD+) [K01972; EC 6.5.1.2]
* CS528_03205: AAA family ATPase [K03657; EC 5.6.2.4]
* CS528_00295: excinuclease ABC subunit A [K03701]

The pathway described above: Nucleotide excision repair - Mesoplasma entomophilum
KEGG pathway ment03420
Class: Genetic Information Processing > Replication and repair

Nucleotide excision repair (NER) is a mechanism to recognize and repair bulky DNA damage caused by compounds, environmental carcinogens, and exposure to UV-light. In humans hereditary defects in the NER pathway are linked to at least three diseases: xeroderma pigmentosum (XP), Cockayne syndrome (CS), and trichothiodystrophy (TTD). The repair of damaged DNA involves at least 30 polypeptides within two different sub-pathways of NER known as transcription-coupled repair (TCR-NER) and global genome repair (GGR-NER). TCR refers to the expedited repair of lesions located in the actively transcribed strand of genes by RNA polymerase II (RNAP II). In GGR-NER the first step of damage recognition involves XPC-hHR23B complex together with XPE complex (in prokaryotes, uvrAB complex). The following steps of GGR-NER and TCR-NER are similar.
